A KEGG organism pathway
Organism: Fibrella aestuarina (Prokaryotes > Bacteria > Bacteroidota > Fibrella)
Projected from a reference pathway through KEGG orthologs, so not all of it need apply to this organism.

[Reaction sequence 1 (genes listed for only part of it)]
1. L-Leucine <=> 4-Methyl-2-oxopentanoate. L-Leucine + 2-Oxoglutarate <=> 4-Methyl-2-oxopentanoate + L-Glutamate (R01090, EC 2.6.1.42). Catalysed by branched-chain amino acid aminotransferase: FAES_1627, FAES_5085.
2. 4-Methyl-2-oxopentanoate + Enzyme N6-(lipoyl)lysine => [Dihydrolipoyllysine-residue (2-methylpropanoyl)transferase] S-(3-methylbutanoyl)dihydrolipoyllysine. Reaction R07601 then R07602. No gene is listed for this step.
3. [Dihydrolipoyllysine-residue (2-methylpropanoyl)transferase] S-(3-methylbutanoyl)dihydrolipoyllysine => 3-Methylbutanoyl-CoA + Enzyme N6-(dihydrolipoyl)lysine. Reaction R04097. No gene is listed for this step.
4. Enzyme N6-(dihydrolipoyl)lysine => Enzyme N6-(lipoyl)lysine. Enzyme N6-(dihydrolipoyl)lysine + NAD+ <=> Enzyme N6-(lipoyl)lysine + NADH + H+ (R07618, EC 1.8.1.4). Catalysed by dihydrolipoyl dehydrogenase: FAES_1037, FAES_1864.
5. From the product of step 3: 3-Methylbutanoyl-CoA => 3-Methylcrotonyl-CoA. 3-Methylbutanoyl-CoA + FAD <=> 3-Methylcrotonyl-CoA + FADH2 (R04095, EC 1.3.8.7). Catalysed by acyl-CoA dehydrogenase: FAES_5449.
6. 3-Methylcrotonyl-CoA => 3-Methylglutaconyl-CoA. ATP + 3-Methylcrotonyl-CoA + HCO3- <=> ADP + Orthophosphate + 3-Methylglutaconyl-CoA (R04138, EC 6.4.1.4). Catalysed by 3-methylcrotonyl-CoA carboxylase beta subunit: FAES_4407.
7. 3-Methylglutaconyl-CoA <=> (S)-3-Hydroxy-3-methylglutaryl-CoA. Reaction R02085. No gene is listed for this step.
8. (S)-3-Hydroxy-3-methylglutaryl-CoA => Acetoacetate. (S)-3-Hydroxy-3-methylglutaryl-CoA <=> Acetyl-CoA + Acetoacetate (R01360, EC 4.1.3.4). Catalysed by hydroxymethylglutaryl-CoA lyase: FAES_1944.

[Reaction sequence 2]
1. Propanoyl-CoA => (S)-Methylmalonyl-CoA. ATP + Propanoyl-CoA + HCO3- <=> ADP + Orthophosphate + (S)-Methylmalonyl-CoA (R01859, EC 6.4.1.3). Catalysed by propionyl-CoA carboxylase beta subunit: FAES_2546.
2. (S)-Methylmalonyl-CoA <=> (R)-Methylmalonyl-CoA. (R)-Methylmalonyl-CoA <=> (S)-Methylmalonyl-CoA (R02765, EC 5.1.99.1). Catalysed by methylmalonyl-CoA/ethylmalonyl-CoA epimerase: FAES_5021.
3. (R)-Methylmalonyl-CoA <=> Succinyl-CoA (R00833, EC 5.4.99.2). Catalysed by methylmalonyl-CoA mutase: FAES_0665, mutA (FAES_5495).

[Further reactions]
- (S)-2-Methylbutanoyl-CoA => 2-Methylbut-2-enoyl-CoA. (S)-2-Methylbutanoyl-CoA + Acceptor <=> 2-Methylbut-2-enoyl-CoA + Reduced acceptor (R03172, EC 1.3.8.7). Catalysed by acyl-CoA dehydrogenase: FAES_5449.
- 2-Methylbut-2-enoyl-CoA => (2S,3S)-3-Hydroxy-2-methylbutanoyl-CoA. (2S,3S)-3-Hydroxy-2-methylbutanoyl-CoA <=> 2-Methylbut-2-enoyl-CoA + H2O (R04204, EC 4.2.1.17). Catalysed by 3-hydroxyacyl-CoA dehydrogenase / enoyl-CoA hydratase / 3-hydroxybutyryl-CoA epimerase: FAES_1608.
- (2S,3S)-3-Hydroxy-2-methylbutanoyl-CoA <=> 2-Methylacetoacetyl-CoA. (2S,3S)-3-Hydroxy-2-methylbutanoyl-CoA + NAD+ <=> 2-Methylacetoacetyl-CoA + NADH + H+ (R04203, EC 1.1.1.35). Catalysed by 3-hydroxyacyl-CoA dehydrogenase / enoyl-CoA hydratase / 3-hydroxybutyryl-CoA epimerase: FAES_1608.
- 2-Methylacetoacetyl-CoA => Propanoyl-CoA + Acetyl-CoA. Propanoyl-CoA + Acetyl-CoA <=> CoA + 2-Methylacetoacetyl-CoA (R00927, EC 2.3.1.16). Catalysed by acetyl-CoA acyltransferase: FAES_0227.
- Acetyl-CoA <=> Acetoacetyl-CoA. 2 Acetyl-CoA <=> CoA + Acetoacetyl-CoA (R00238, EC 2.3.1.16, 2.3.1.9). Catalysed by acetyl-CoA C-acetyltransferase: FAES_1605, FAES_3365; acetyl-CoA acyltransferase: FAES_0227.
- 2-Methylpropanoyl-CoA => 2-Methylprop-2-enoyl-CoA. 2-Methylpropanoyl-CoA + Acceptor <=> 2-Methylprop-2-enoyl-CoA + Reduced acceptor (R02661, EC 1.3.8.7). Catalysed by acyl-CoA dehydrogenase: FAES_5449.
- 2-Methylprop-2-enoyl-CoA => (S)-3-Hydroxyisobutyryl-CoA. 2-Methylprop-2-enoyl-CoA + H2O <=> (S)-3-Hydroxyisobutyryl-CoA (R04224, EC 4.2.1.17). Catalysed by 3-hydroxyacyl-CoA dehydrogenase / enoyl-CoA hydratase / 3-hydroxybutyryl-CoA epimerase: FAES_1608.
- (S)-Methylmalonate semialdehyde => Methylmalonate. (S)-Methylmalonate semialdehyde + NAD+ + H2O <=> Methylmalonate + NADH + H+ (R03869, EC 1.2.1.3). Catalysed by aldehyde dehydrogenase (NAD+): alkH (FAES_3829).
- 3-Methylcrotonyl-CoA <=> 3-Hydroxyisovaleryl-CoA. 3-Hydroxyisovaleryl-CoA <=> 3-Methylcrotonyl-CoA + H2O (R04137, EC 4.2.1.17). Catalysed by 3-hydroxyacyl-CoA dehydrogenase / enoyl-CoA hydratase / 3-hydroxybutyryl-CoA epimerase: FAES_1608.
- Acetoacetate => Acetoacetyl-CoA. ATP + Acetoacetate + CoA <=> AMP + Diphosphate + Acetoacetyl-CoA (R01357, EC 6.2.1.16). Catalysed by acetoacetyl-CoA synthetase: FAES_2487.
- L-Valine <=> 3-Methyl-2-oxobutanoic acid. L-Valine + 2-Oxoglutarate <=> 3-Methyl-2-oxobutanoic acid + L-Glutamate (R01214, EC 2.6.1.42). Catalysed by branched-chain amino acid aminotransferase: FAES_1627, FAES_5085.
- L-Isoleucine <=> (S)-3-Methyl-2-oxopentanoic acid. L-Isoleucine + 2-Oxoglutarate <=> (S)-3-Methyl-2-oxopentanoic acid + L-Glutamate (R02199, EC 2.6.1.42). Catalysed by branched-chain amino acid aminotransferase: FAES_1627, FAES_5085.

The pathway described above: Valine, leucine and isoleucine degradation - Fibrella aestuarina
KEGG pathway fae00280
Class: Metabolism > Amino acid metabolism
